Pathway: Biosynthesis of various plant secondary metabolites - Rhodomicrobium vannielii
KEGG pathway rva00999
Organism: Rhodomicrobium vannielii (Prokaryotes > Bacteria > Alphaproteobacteria > Rhodomicrobium)
The steps and any description are KEGG's general ones. This genome's genes are matched to them by orthology.
Class: Metabolism > Biosynthesis of other secondary metabolites

## Reactions
* L-Methionine => S-Adenosyl-L-methionine. Orthophosphate + Diphosphate + S-Adenosyl-L-methionine <=> ATP + L-Methionine + H2O (R00177, EC 2.5.1.6). Catalysed by S-adenosylmethionine synthetase: Rvan_2858.
* cis-beta-D-Glucosyl-2-hydroxycinnamate => cis-2-Hydroxycinnamate. cis-beta-D-Glucosyl-2-hydroxycinnamate + H2O <=> cis-2-Hydroxycinnamate + D-Glucose (R04998, EC 3.2.1.21). Catalysed by beta-glucosidase: Rvan_2702.
* 3-Dehydroshikimate => 3,5-Dehydroshikimate. 3-Dehydroshikimate + NADP+ <=> 3,5-Dehydroshikimate + NADPH + H+ (R12885, EC 1.1.1.25). Catalysed by shikimate dehydrogenase: Rvan_2689.
